Pathway: Lysine biosynthesis - Thermococcus chitonophagus
KEGG pathway tch00300
Organism: Thermococcus chitonophagus (Prokaryotes > Archaea > Methanobacteriota > Thermococcus)
Derived from the reference map by orthology, which does not show that the pathway is active here.
Class: Metabolism > Amino acid metabolism

Lysine biosynthesis, mediated by LysW, 2-aminoadipate => lysine (module M00031, complete in this genome)
1) L-2-Aminoadipate => LysW-gamma-L-alpha-aminoadipate. L-2-Aminoadipate + alpha-Aminoadipate carrier protein LysW + ATP <=> LysW-gamma-L-alpha-aminoadipate + ADP + Orthophosphate (R09775, EC 6.3.2.43). Catalysed by [lysine-biosynthesis-protein LysW]---L-2-aminoadipate ligase: CHITON_0428; alpha-aminoadipate-LysW ligase/glutamate-LysW ligase: CHITON_1979.
2) LysW-gamma-L-alpha-aminoadipate => LysW-gamma-L-alpha-aminoadipyl 6-phosphate. LysW-gamma-L-alpha-aminoadipate + ATP <=> LysW-gamma-L-alpha-aminoadipyl 6-phosphate + ADP (R09776, EC 2.7.2.17). Catalysed by [amino group carrier protein]-L-2-aminoadipate/L-glutamate 6-kinase: CHITON_1977.
3) LysW-gamma-L-alpha-aminoadipyl 6-phosphate => LysW-gamma-L-alpha-aminoadipate 6-semialdehyde. LysW-gamma-L-alpha-aminoadipyl 6-phosphate + NADPH + H+ <=> LysW-gamma-L-alpha-aminoadipate 6-semialdehyde + NADP+ + Orthophosphate (R09777, EC 1.2.1.103). Catalysed by [amino group carrier protein]-6-phospho-L-2-aminoadipate/5-phospho-L-glutamate reductase: CHITON_1978.
4) LysW-gamma-L-alpha-aminoadipate 6-semialdehyde => LysW-gamma-L-lysine. LysW-gamma-L-alpha-aminoadipate 6-semialdehyde + L-Glutamate <=> LysW-gamma-L-lysine + 2-Oxoglutarate (R09778, EC 2.6.1.118). Catalysed by [amino-group carrier protein]-gamma-(L-lysyl/L-ornithyl)-L-glutamate aminotransferase: CHITON_1976.
5) LysW-gamma-L-lysine => L-Lysine. LysW-gamma-L-lysine + H2O <=> L-Lysine + alpha-Aminoadipate carrier protein LysW (R09779, EC 3.5.1.130). Catalysed by [amino group carrier protein]-lysine/ornithine hydrolase: CHITON_1975.

Further reactions
  Homoisocitrate <=> 2-Oxoadipate. Homoisocitrate + NAD+ <=> 2-Oxoadipate + CO2 + NADH + H+ (R01934, EC 1.1.1.286). Catalysed by isocitrate--homoisocitrate dehydrogenase: CHITON_1981.
  2-Oxoadipate <=> L-2-Aminoadipate. L-2-Aminoadipate + 2-Oxoglutarate <=> 2-Oxoadipate + L-Glutamate (R01939, EC 2.6.1.39). Catalysed by 2-aminoadipate transaminase: CHITON_0338, CHITON_1985.
  L-Aspartate => 4-Phospho-L-aspartate. ATP + L-Aspartate <=> ADP + 4-Phospho-L-aspartate (R00480, EC 2.7.2.4). Catalysed by aspartate kinase: CHITON_0912, CHITON_0913.
  4-Phospho-L-aspartate => L-Aspartate 4-semialdehyde. L-Aspartate 4-semialdehyde + Orthophosphate + NADP+ <=> 4-Phospho-L-aspartate + NADPH + H+ (R02291, EC 1.2.1.11). Catalysed by aspartate-semialdehyde dehydrogenase: CHITON_0909.
  N-Succinyl-LL-2,6-diaminoheptanedioate => LL-2,6-Diaminoheptanedioate. N-Succinyl-LL-2,6-diaminoheptanedioate + H2O <=> Succinate + LL-2,6-Diaminoheptanedioate (R02734, EC 3.5.1.18). Catalysed by succinyl-diaminopimelate desuccinylase: CHITON_0767.
  L-Homoserine <=> L-Aspartate 4-semialdehyde. L-Homoserine + NAD+ <=> L-Aspartate 4-semialdehyde + NADH + H+ (R01773, EC 1.1.1.3). Catalysed by homoserine dehydrogenase: CHITON_0756.
  L-Homoserine <=> L-Aspartate 4-semialdehyde. L-Homoserine + NADP+ <=> L-Aspartate 4-semialdehyde + NADPH + H+ (R01775, EC 1.1.1.3). Catalysed by homoserine dehydrogenase: CHITON_0756.

Other genes on the map
  CHITON_1980: Lysine biosynthesis protein LysW [K05826]

Modules complete in this genome
  Lysine biosynthesis, mediated by LysW, 2-aminoadipate => lysine (M00031)
